Organism: Sciurus vulgaris. Proteins placed by automatic annotation (unreviewed entries).

Member: very-long-chain 3-oxoacyl-CoA synthase (EC 2.3.1.199). Genes: ELOVL3 (A0A8D2ASV7), ELOVL2 (A0A8D2CUA4)
  a very-long-chain acyl-CoA + malonyl-CoA + H(+) = a very-long-chain 3-oxoacyl-CoA + CO2 + CoA [RHEA:32727]
Member: very-long-chain 3-oxoacyl-CoA synthase (EC 2.3.1.199). Genes: ELOVL5 (A0A8D2B382)
  a very-long-chain acyl-CoA + malonyl-CoA + H(+) = a very-long-chain 3-oxoacyl-CoA + CO2 + CoA [RHEA:32727]
  (5Z,8Z,11Z,14Z)-eicosatetraenoyl-CoA + malonyl-CoA + H(+) = (7Z,10Z,13Z,16Z)-3-oxodocosatetraenoyl-CoA + CO2 + CoA [RHEA:36475]
  (9Z,12Z)-octadecadienoyl-CoA + malonyl-CoA + H(+) = (11Z,14Z)-3-oxoicosa-11,14-dienoyl-CoA + CO2 + CoA [RHEA:36503]
  (9Z)-octadecenoyl-CoA + malonyl-CoA + H(+) = 3-oxo-(11Z)-eicosenoyl-CoA + CO2 + CoA [RHEA:36511]
  (9Z,12Z,15Z)-octadecatrienoyl-CoA + malonyl-CoA + H(+) = (11Z,14Z,17Z)-3-oxoeicosatrienoyl-CoA + CO2 + CoA [RHEA:36523]
  (6Z,9Z,12Z)-octadecatrienoyl-CoA + malonyl-CoA + H(+) = 3-oxo-(8Z,11Z,14Z)-eicosatrienoyl-CoA + CO2 + CoA [RHEA:35379]
  (6Z,9Z,12Z,15Z)-octadecatetraenoyl-CoA + malonyl-CoA + H(+) = 3-oxo-(8Z,11Z,14Z,17Z)-eicosatetraenoyl-CoA + CO2 + CoA [RHEA:35391]
  (11Z)-octadecenoyl-CoA + malonyl-CoA + H(+) = 3-oxo-(13Z)-eicosenoyl-CoA + CO2 + CoA [RHEA:39679]
  (9Z)-hexadecenoyl-CoA + malonyl-CoA + H(+) = 3-oxo-(11Z)-octadecenoyl-CoA + CO2 + CoA [RHEA:39675]
Member: acyl-CoA 6-desaturase (EC 1.14.19.3). Genes: FADS2 (A0A8D2B8T4)
  (9Z,12Z,15Z)-octadecatrienoyl-CoA + 2 Fe(II)-[cytochrome b5] + O2 + 2 H(+) = (6Z,9Z,12Z,15Z)-octadecatetraenoyl-CoA + 2 Fe(III)-[cytochrome b5] + 2 H2O [RHEA:47144]
  (9Z,12Z)-octadecadienoyl-CoA + 2 Fe(II)-[cytochrome b5] + O2 + 2 H(+) = (6Z,9Z,12Z)-octadecatrienoyl-CoA + 2 Fe(III)-[cytochrome b5] + 2 H2O [RHEA:47140]
  (11Z,14Z,17Z)-eicosatrienoyl-CoA + 2 Fe(II)-[cytochrome b5] + O2 + 2 H(+) = (8Z,11Z,14Z,17Z)-eicosatetraenoyl-CoA + 2 Fe(III)-[cytochrome b5] + 2 H2O [RHEA:39571]
  (9Z,12Z,15Z,18Z,21Z)-tetracosapentaenoyl-CoA + 2 Fe(II)-[cytochrome b5] + O2 + 2 H(+) = (6Z,9Z,12Z,15Z,18Z,21Z)-tetracosahexaenoyl-CoA + 2 Fe(III)-[cytochrome b5] + 2 H2O [RHEA:36999]
  (11Z,14Z)-eicosadienoyl-CoA + 2 Fe(II)-[cytochrome b5] + O2 + 2 H(+) = (8Z,11Z,14Z)-eicosatrienoyl-CoA + 2 Fe(III)-[cytochrome b5] + 2 H2O [RHEA:39567]
  (11E)-octadecenoyl-CoA + 2 Fe(II)-[cytochrome b5] + O2 + 2 H(+) = (6Z,11E)-octadecadienoyl-CoA + 2 Fe(III)-[cytochrome b5] + 2 H2O [RHEA:46064]
Other members. Genes: ENSSVLG00005004832.1 (A0A8D2ASX6), FADS3 (A0A8D2AZF3)

Pathway: polyunsaturated fatty acid biosynthesis (lipid metabolism) in Sciurus vulgaris.
